One subsystem of AGORA2 Lactobacillus fermentum 28 3 CHN, a genome-scale metabolic model of Lactobacillus fermentum 28 3 CHN, version 2.01: 8 reactions and 14 genes.
Reactions are grouped by the subsystem they have in other AGORA2 strains.

reaction | equation | compartment | EC | gene rule | PMID
Alanine Racemase | L-alanine ⇌ D-alanine | cytoplasm | 5.1.1.1 | 575599.3.1754.peg | -
D-alanine--D-alanine ligase (EC 6.3.2.4) | 2 D-alanine + ATP → ADP + D-Alanyl-D-alanine + proton + hydrogenphosphate | cytoplasm | 6.3.2.4 | - | -
N-Acetyl-L-Aspartate Amidohydrolase | N-acetyl-L-aspartate(2-) + Water → Acetate + L-aspartate | cytoplasm | 3.5.1.15 | HMPREF0513_RS04510 | -
Argininosuccinate Synthase | L-aspartate + ATP + L-citrulline → AMP + N(omega)-(L-Arginino)succinate + proton + Diphosphate | cytoplasm | 6.3.4.5 | 575599.3.692_23.peg | -
Argininosuccinate Lyase | N(omega)-(L-Arginino)succinate ⇌ L-arginine + Fumarate | cytoplasm | 4.3.2.1 | 575599.3.1783_25.peg or 575599.3.693_26.peg | -
Asparagine Synthase (Glutamine-Hydrolysing) | L-aspartate + ATP + L-glutamine + Water → AMP + L-asparagine + L-glutamate + proton + Diphosphate | cytoplasm | 6.3.5.4 | 575599.3.1679_11.peg or 575599.3.393_11.peg | -
Aspartate Transaminase | 2-Oxoglutarate + L-aspartate ⇌ L-glutamate + Oxaloacetate | cytoplasm | 2.6.1.1 | 575599.3.1.peg or 575599.3.1003.peg or 575599.3.1218.peg or 575599.3.179.peg or 575599.3.193.peg or 575599.3.950.peg | -
asparagine synthetase | L-aspartate + ATP + Ammonium → AMP + L-asparagine + proton + Diphosphate | cytoplasm | 6.3.1.1 | 575599.3.715.peg | -

Subsystem: Alanine and aspartate metabolism